Photosynthesis > photorespiration > glycine decarboxylase complex > lipoamide-containing component H-protein
Cucumis sativus L., MapMan bin assignment (PLAZA 5.0)

Identifier: 1.3.4.4
Parent bin: Photosynthesis > photorespiration > glycine decarboxylase complex

Genes assigned to this bin (2):
- CsaV3_1G046250
- CsaV3_3G049390
